A KEGG organism pathway
Organism: Polynucleobacter sp. SHI2 (Prokaryotes > Bacteria > Betaproteobacteria > Polynucleobacter)
The steps and any description are KEGG's general ones. This genome's genes are matched to them by orthology.

[Reaction sequence 1 (genes listed for only part of it)]
1. Acetyl-CoA <=> Acetoacetyl-CoA. 2 Acetyl-CoA <=> CoA + Acetoacetyl-CoA (R00238, EC 2.3.1.9). Catalysed by acetyl-CoA C-acetyltransferase: PSHI2_11670.
2. Acetoacetyl-CoA + Acetyl-CoA => (S)-3-Hydroxy-3-methylglutaryl-CoA. Reaction R01978. No gene is listed for this step.
3. (S)-3-Hydroxy-3-methylglutaryl-CoA => Acetoacetate + Acetyl-CoA. (S)-3-Hydroxy-3-methylglutaryl-CoA <=> Acetyl-CoA + Acetoacetate (R01360, EC 4.1.3.4). Catalysed by hydroxymethylglutaryl-CoA lyase: PSHI2_16190.
4. Acetoacetate <=> (R)-3-Hydroxybutanoate. (R)-3-Hydroxybutanoate + NAD+ <=> Acetoacetate + NADH + H+ (R01361, EC 1.1.1.30). Catalysed by 3-hydroxybutyrate dehydrogenase: PSHI2_16800.
5. From the product of step 3: Acetoacetate => Acetone. Reaction R01366. No gene is listed for this step.

[Further reactions]
* Succinate semialdehyde => Succinate. Succinate semialdehyde + NAD+ + H2O <=> Succinate + NADH + H+ (R00713, EC 1.2.1.16). Catalysed by succinate-semialdehyde dehydrogenase / glutarate-semialdehyde dehydrogenase: gabD_1 (PSHI2_03180), gabD_2 (PSHI2_04930).
* Succinate semialdehyde => Succinate. Succinate semialdehyde + NADP+ + H2O <=> Succinate + NADPH + H+ (R00714, EC 1.2.1.16, 1.2.1.79). Catalysed by succinate-semialdehyde dehydrogenase / glutarate-semialdehyde dehydrogenase: gabD_1, gabD_2.
* Acetoacetate <=> Acetoacetyl-CoA. Succinyl-CoA + Acetoacetate <=> Succinate + Acetoacetyl-CoA (R00410, EC 2.8.3.5). Catalysed by 3-oxoacid CoA-transferase subunit A: PSHI2_15810; 3-oxoacid CoA-transferase subunit B: PSHI2_15800.
* Acetoacetyl-CoA <=> Acetoacetate. Acetoacetyl-CoA + Acetate <=> Acetoacetate + Acetyl-CoA (R01359, EC 2.8.3.8). Catalysed by acetate CoA/acetoacetate CoA-transferase alpha subunit: PSHI2_16600; acetate CoA/acetoacetate CoA-transferase beta subunit: PSHI2_16590.
* Succinate <=> Fumarate. Quinone + Succinate <=> Hydroquinone + Fumarate (R02164, EC 1.3.5.1). Catalysed by succinate dehydrogenase flavoprotein subunit: sdhA (PSHI2_12870); succinate dehydrogenase iron-sulfur subunit: sdhB (PSHI2_12860); succinate dehydrogenase cytochrome b subunit: sdhC (PSHI2_12890); succinate dehydrogenase membrane anchor subunit: sdhD (PSHI2_12880).
* (R)-Malate <=> Pyruvate. (R)-Malate + NAD+ <=> Pyruvate + CO2 + NADH + H+ (R00215, EC 1.1.1.83). Catalysed by tartrate dehydrogenase/decarboxylase / D-malate dehydrogenase: PSHI2_06630.
* Pyruvate => (S)-2-Acetolactate. (S)-2-Acetolactate + CO2 <=> 2 Pyruvate (R00226, EC 2.2.1.6). Catalysed by acetolactate synthase I/II/III large subunit: PSHI2_04060, ilvB (PSHI2_06350), PSHI2_11040; acetolactate synthase I/III small subunit: ilvH (PSHI2_06360).
* Butanoyl-CoA <=> Butanoic acid. Butanoyl-CoA + Acetate <=> Butanoic acid + Acetyl-CoA (R01179, EC 2.8.3.8). Catalysed by acetate CoA/acetoacetate CoA-transferase alpha subunit: PSHI2_16600; acetate CoA/acetoacetate CoA-transferase beta subunit: PSHI2_16590.
* Crotonoyl-CoA <=> (S)-3-Hydroxybutanoyl-CoA. (S)-3-Hydroxybutanoyl-CoA <=> Crotonoyl-CoA + H2O (R03026, EC 4.2.1.150, 4.2.1.17). Catalysed by enoyl-CoA hydratase: PSHI2_09960; short-chain-enoyl-CoA hydratase: PSHI2_11230, PSHI2_16200.
* (S)-3-Hydroxybutanoyl-CoA <=> Acetoacetyl-CoA. (S)-3-Hydroxybutanoyl-CoA + NAD+ <=> Acetoacetyl-CoA + NADH + H+ (R01975, EC 1.1.1.35). Catalysed by 3-hydroxyacyl-CoA dehydrogenase: PSHI2_12070.
* (S)-3-Hydroxybutanoyl-CoA <=> Acetoacetyl-CoA. (S)-3-Hydroxybutanoyl-CoA + NADP+ <=> Acetoacetyl-CoA + NADPH + H+ (R01976, EC 1.1.1.157). Catalysed by 3-hydroxybutyryl-CoA dehydrogenase: PSHI2_11260, paaH (PSHI2_13420), hbdA (PSHI2_16580), PSHI2_17870.
* (R)-3-Hydroxybutanoyl-CoA <=> Acetoacetyl-CoA. (R)-3-Hydroxybutanoyl-CoA + NADP+ <=> Acetoacetyl-CoA + NADPH + H+ (R01977, EC 1.1.1.36). Catalysed by acetoacetyl-CoA reductase: phbB-1 (PSHI2_11640).
* (R)-3-Hydroxybutanoyl-CoA <=> Poly-beta-hydroxybutyrate. n (R)-3-Hydroxybutanoyl-CoA <=> Poly-beta-hydroxybutyrate + n CoA (R04254, EC 2.3.1.304). Catalysed by poly[(R)-3-hydroxyalkanoate] polymerase subunit PhaC: phbC (PSHI2_11630).
* Poly-beta-hydroxybutyrate <=> (R)-3-((R)-3-Hydroxybutanoyloxy)butanoate. Poly-beta-hydroxybutyrate + H2O <=> Poly[(R)-3-hydroxybutanoate]x + (R)-3-((R)-3-Hydroxybutanoyloxy)butanoate (R05118, EC 3.1.1.75). Catalysed by poly(3-hydroxybutyrate) depolymerase: phaZ (PSHI2_08690).
* 4-Hydroxybutanoic acid <=> Succinate semialdehyde. 4-Hydroxybutanoic acid + NAD+ <=> Succinate semialdehyde + NADH + H+ (R01644, EC 1.1.1.61). Catalysed by 4-hydroxybutyrate dehydrogenase: PSHI2_13050.
* Maleic acid <=> Fumarate (R01087, EC 5.2.1.1). Catalysed by maleate isomerase: PSHI2_07760, PSHI2_11020, PSHI2_15740, PSHI2_16460.

The pathway described above: Butanoate metabolism - Polynucleobacter sp. SHI2
KEGG pathway poly00650
Class: Metabolism > Carbohydrate metabolism
